One subsystem of EMBL GEMs Neokomagataea thailandica NBRC 106555, a genome-scale metabolic model of Neokomagataea thailandica NBRC 106555: 117 reactions and 83 genes.
The model file names no subsystems; reactions are grouped by the subsystem or pathway that their identifiers have in BiGG, VMH, KEGG or MetaCyc, so a group may be only a fragment of its pathway.

- Chorismate + L-Glutamine => 4-amino-4-deoxychorismate + L-Glutamate in the cytosol. 4-amino-4-deoxychorismate synthase (EC 2.6.1.85), no gene assigned.
- 4-amino-4-deoxychorismate => 4-Aminobenzoate + H+ + Pyruvate in the cytosol. 4-aminobenzoate synthase (EC 4.1.3.38), encoded by WP_068170703.1 or WP_068171765.1.
- ATP + Dihydropteroate + L-Glutamate => ADP + 7,8-Dihydrofolate + H+ + Phosphate in the cytosol. Dihydrofolate synthase (EC 6.3.2.17), encoded by WP_068171006.1 or WP_084366920.1.
- 7,8-Dihydrofolate + H+ + NADPH <=> NADP+ + 5,6,7,8-Tetrahydrofolate in the cytosol. Dihydrofolate reductase (EC 1.5.1.3), no gene assigned.
- ATP + L-Cysteine + L-Glutamate => ADP + Gamma-L-Glutamyl-L-cysteine + H+ + Phosphate in the cytosol. Gamma-glutamylcysteine synthetase (EC 6.3.2.2), no gene assigned.
- ATP + Gamma-L-Glutamyl-L-cysteine + Glycine => ADP + Reduced glutathione + H+ + Phosphate in the cytosol. Glutathione synthetase (EC 6.3.2.3), encoded by WP_068169487.1.
- Formaldehyde + Reduced glutathione <=> Hydroxymethylglutathione in the cytosol. Formaldehyde glutathione ligase (spontaneous) (EC 4.4.1.22), spontaneous (no gene).
- Hydroxymethylglutathione + NAD+ <=> S-Formylglutathione + H+ + NADH in the cytosol. Formaldehyde dehydrogenase (EC 1.1.1, 1.1.1.284), encoded by WP_068170531.1.
- S-Formylglutathione + H2O => Formate + Reduced glutathione + H+ in the cytosol. S-Formylglutathione hydralase (EC 3.1.2.12), encoded by WP_068170558.1.
- Oxidized glutathione + H+ + NADPH <=> 2 Reduced glutathione + NADP+ in the cytosol. Glutathione oxidoreductase (EC 1.8.1.7), encoded by WP_068171676.1.
- ATP + L-Glutamate + TRNA (Glu) => AMP + L-Glutamyl-tRNA(Glu) + Diphosphate in the cytosol. Glutamyl-tRNA synthetase (EC 6.1.1.24), encoded by WP_068167955.1 or WP_068168039.1.
- L-Glutamyl-tRNA(Glu) + H+ + NADPH => L-Glutamate 1-semialdehyde + NADP+ + TRNA (Glu) in the cytosol. Glutamyl-tRNA reductase (EC 1.2.1.70), no gene assigned.
- L-Glutamate 1-semialdehyde <=> 5-Amino-4-oxopentanoate in the cytosol. Glutamate-1-semialdehyde aminotransferase (EC 5.4.3.8), no gene assigned.
- 2 5-Amino-4-oxopentanoate => H+ + 2 H2O + Porphobilinogen in the cytosol. Porphobilinogen synthase (EC 4.2.1.24), encoded by WP_068172065.1.
- H2O + 4 Porphobilinogen => Hydroxymethylbilane + 4 Ammonium in the cytosol. Hydroxymethylbilane synthase (EC 4.3.1.8), encoded by WP_068169549.1.
- Hydroxymethylbilane => H2O + Uroporphyrinogen III in the cytosol. Uroporphyrinogen-III synthase (EC 4.2.1.75), no gene assigned.
- 2 S-Adenosyl-L-methionine + Uroporphyrinogen III => 2 S-Adenosyl-L-homocysteine + Dihydrosirohydrochlorin + H+ in the cytosol. Uroporphyrinogen methyltransferase (EC 2.1.1.107), encoded by WP_068169246.1.
- Dihydrosirohydrochlorin + NAD+ => H+ + NADH + Sirohydrochlorin in the cytosol. Sirohydrochlorin dehydrogenase (NAD) (EC 1.3.1.76), encoded by WP_068169246.1.
- Fe2+ + Sirohydrochlorin => 3 H+ + Siroheme in the cytosol. Sirohydrochlorin ferrochelatase (EC 4.99.1.4), encoded by WP_068169246.1.
- 4 H+ + Uroporphyrinogen III => 4 CO2 + Coproporphyrinogen III in the cytosol. Uroporphyrinogen decarboxylase (uroporphyrinogen III) (EC 4.1.1.37), encoded by WP_084367097.1.
- Coproporphyrinogen III + 2 H+ + O2 => 2 CO2 + 2 H2O + Protoporphyrinogen IX in the cytosol. Coproporphyrinogen oxidase (O2 required) (EC 1.3.3.3), encoded by WP_068169438.1 or WP_068169566.1.
- 1.5 O2 + Protoporphyrinogen IX => 3 H2O + Protoporphyrin in the cytosol. Protoporphyrinogen oxidase (aerobic) (EC 1.3.3.4), encoded by WP_084367109.1.
- Fe2+ + Protoporphyrin => 2 H+ + Protoheme in the cytosol. Ferrochelatase (EC 4.99.1.1), encoded by WP_068171537.1.
- Farnesyl diphosphate + H2O + Protoheme => Heme O + Diphosphate in the cytosol. Heme O synthase (EC 2.5.1.-), encoded by WP_084366929.1.
- 2 S-Adenosyl-L-methionine + Coproporphyrinogen III => 2 CO2 + 2 5'-Deoxyadenosine + 2 L-Methionine + Protoporphyrinogen IX in the cytosol. Oxygen Independent coproporphyrinogen-III oxidase (EC 1.3.99.22), encoded by WP_068169438.1.
- 5'-Deoxyadenosine + H2O => 5'-deoxyribose + Adenine in the cytosol. 5'-deoxyadenosine nuclosidase, no gene assigned.
- L-Glutamate + 2-Oxo-3-hydroxy-4-phosphobutanoate <=> 2-Oxoglutarate + O-Phospho-4-hydroxy-L-threonine in the cytosol. O-Phospho-4-hydroxy-L-threonine:2-oxoglutarate aminotransferase (EC 2.6.1.52), no gene assigned.
- H2O + O-Phospho-4-hydroxy-L-threonine => 4-Hydroxy-L-threonine + Phosphate in the cytosol. 4-Hydroxy-L-threonine synthase (EC 4.2.3.1), encoded by WP_068169509.1.
- 1-deoxy-D-xylulose 5-phosphate + NAD+ + O-Phospho-4-hydroxy-L-threonine => CO2 + H+ + 2 H2O + NADH + Pyridoxine 5'-phosphate + Phosphate in the cytosol. Pyridoxine 5'-phosphate synthase, encoded by WP_068168496.1 and WP_068168497.1.
- O2 + Pyridoxine 5'-phosphate => Hydrogen peroxide + Pyridoxal 5'-phosphate in the cytosol. Pyridoxine 5'-phosphate oxidase (EC 1.4.3.5), encoded by WP_068173710.1.
- D-Alanine + Pyridoxal 5'-phosphate => Pyridoxamine 5'-phosphate + Pyruvate in the cytosol. D-alanine transaminase, no gene assigned.
- H2O + O2 + Pyridoxamine 5'-phosphate => Hydrogen peroxide + Ammonium + Pyridoxal 5'-phosphate in the cytosol. Pyridoxamine 5'-phosphate oxidase (EC 1.4.3.5), encoded by WP_068173710.1.
- H2O + Pyridoxal 5'-phosphate => Phosphate + Pyridoxal in the cytosol. Pyridoxal 5-phosphate phosphatase (EC 3.1.3.74), encoded by WP_068173762.1.
- ATP + Pyridoxal => ADP + H+ + Pyridoxal 5'-phosphate in the cytosol. Pyridoxal kinase (EC 2.7.1.35), no gene assigned.
- H2O + Pyridoxine 5'-phosphate => Phosphate + Pyridoxine in the cytosol. Pyridoxine 5-phosphate phosphatase (EC 3.1.3.74), encoded by WP_068173762.1.
- 2-Demethylmenaquinol 8 + S-Adenosyl-L-methionine => S-Adenosyl-L-homocysteine + H+ + Menaquinol 8 in the cytosol. S-adenosylmethione:2-demthylmenaquinole methyltransferase (menaquinone 8) (EC 2.1.1.163), encoded by WP_068172590.1.
- 5-amino-1-(5-phospho-D-ribosyl)imidazole + H2O => 4-Amino-2-methyl-5-phosphomethylpyrimidine + 2 Formate + 4 H+ in the cytosol. 4-amino-2-methyl-5-phosphomethylpyrimidine synthetase, encoded by WP_068172330.1.
- 4-Amino-2-methyl-5-phosphomethylpyrimidine + ATP => 2-Methyl-4-amino-5-hydroxymethylpyrimidine diphosphate + ADP in the cytosol. Phosphomethylpyrimidine kinase (EC 2.7.4.7), encoded by WP_068170477.1.
- 2-Methyl-4-amino-5-hydroxymethylpyrimidine diphosphate + 4-Methyl-5-(2-phosphoethyl)-thiazole + H+ => Diphosphate + Thiamin monophosphate in the cytosol. Thiamine-phosphate diphosphorylase (EC 2.5.1.3), encoded by WP_068170477.1 or WP_068170874.1.
- ATP + Thiamin monophosphate => ADP + Thiamine diphosphate in the cytosol. Thiamine-phosphate kinase (EC 2.7.4.16), encoded by WP_068172631.1.
- 5-amino-1-(5-phospho-D-ribosyl)imidazole + H2O + NAD+ => 4-Amino-2-methyl-5-phosphomethylpyrimidine + 2 Formate + 3 H+ + NADH in the cytosol. 4-amino-2-methyl-5-phosphomethylpyrimidine synthetase, encoded by WP_068172330.1.
- L-Aspartate + Ubiquinone-8 => H+ + Iminoaspartate + Ubiquinol-8 in the cytosol. L-aspartate oxidase, encoded by WP_068173686.1.
- Dihydroxyacetone phosphate + Iminoaspartate => 2 H2O + Phosphate + Quinolinate in the cytosol. Quinolinate synthase (EC 2.5.1.72), encoded by WP_068173684.1.
- 2 H+ + 5-Phospho-alpha-D-ribose 1-diphosphate + Quinolinate => CO2 + Nicotinate D-ribonucleotide + Diphosphate in the cytosol. Nicotinate-nucleotide diphosphorylase (carboxylating) (EC 2.4.2.19), encoded by WP_068173689.1.
- L-Aspartate + Fumarate => H+ + Iminoaspartate + Succinate in the cytosol. L-aspartate oxidase (EC 1.5.99), encoded by WP_068173686.1.
- L-Aspartate + O2 => H+ + Hydrogen peroxide + Iminoaspartate in the cytosol. L-aspartate oxidase (EC 1.4.3.16), encoded by WP_068173686.1.
- L-Cysteine + Dethiobiotin => L-Alanine + Biotin + 2 H+ in the cytosol. Biotin synthase (ala-L producing), encoded by WP_068170636.1.
- Dethiobiotin + 2 Sulfur <=> Biotin + Hydrogen sulfide in the cytosol. Biotin synthase (EC 2.8.1.6), encoded by WP_068167966.1.
- S-Adenosyl-L-methionine + Dethiobiotin + Sulfur => Biotin + 5'-Deoxyadenosine + H+ + L-Methionine in the cytosol. Biotin synthase (EC 2.8.1.6), encoded by WP_068170636.1.
- D-Ribulose 5-phosphate => 3,4-dihydroxy-2-butanone 4-phosphate + Formate + H+ in the cytosol. 3,4-Dihydroxy-2-butanone-4-phosphate synthase (EC 4.1.99.12), encoded by WP_068167618.1.
- 4-(1-D-Ribitylamino)-5-aminouracil + 3,4-dihydroxy-2-butanone 4-phosphate => 6,7-Dimethyl-8-(1-D-ribityl)lumazine + 2 H2O + Phosphate in the cytosol. Riboflavin synthase (EC 2.5.1.78), encoded by WP_068167615.1 or (WP_068167615.1 and WP_068167620.1).
- 2 6,7-Dimethyl-8-(1-D-ribityl)lumazine => 4-(1-D-Ribitylamino)-5-aminouracil + Riboflavin in the cytosol. Riboflavin synthase (EC 2.5.1.9), encoded by WP_068167615.1 or WP_068167620.1 or (WP_068167615.1 and WP_068167620.1).
- H+ + NADPH + Riboflavin => NADP+ + Reduced riboflavin in the cytosol. Flavin reductase (EC 1.5.1.41), encoded by WP_068170261.1.
- H+ + NADH + Riboflavin => NAD+ + Reduced riboflavin in the cytosol. Flavin reductase (NAD) (EC 1.5.1.41), encoded by WP_068170261.1.
- ATP + Riboflavin => ADP + FMN + H+ in the cytosol. Riboflavin kinase (EC 2.7.1.26), encoded by WP_068173191.1.
- ATP + FMN + H+ => FAD + Diphosphate in the cytosol. FMN adenylyltransferase (EC 2.7.7.2), encoded by WP_068173191.1.
- FMN + H+ + NADH => Reduced FMN + NAD+ in the cytosol. FMN reductase (EC 1.5.1.42), encoded by WP_068170215.1.
- H+ + O-Succinylbenzoyl-CoA => 1,4-dihydroxy-2-napthoyl-CoA + H2O in the cytosol. 1,4-dihydroxy-2-napthoyl-CoA synthase, no gene assigned.
- 1,4-dihydroxy-2-napthoyl-CoA + H2O => CoA + 1,4-Dihydroxy-2-naphthoate + H+ in the cytosol. 1,4-dihydroxy-2-napthoyl-CoA thioesterase, encoded by WP_068170458.1.
- 1,4-Dihydroxy-2-naphthoate + All-trans-Octaprenyl diphosphate => 2-Demethylmenaquinone 8 + CO2 + H+ + Diphosphate in the cytosol. 1,4-dihydroxy-2-naphthoate octaprenyltransferase, no gene assigned.
- 2-Demethylmenaquinone 8 + S-Adenosyl-L-methionine => S-Adenosyl-L-homocysteine + H+ + Menaquinone 8 in the cytosol. S-adenosylmethione:2-demethylmenaquinone methyltransferase, encoded by WP_068172590.1.
- L-Aspartate + Menaquinone 8 => H+ + Iminoaspartate + Menaquinol 8 in the cytosol. L-aspartate oxidase, encoded by WP_068173686.1.
- ATP + 1-deoxy-D-xylulose => ADP + 1-deoxy-D-xylulose 5-phosphate + H+ in the cytosol. 1-Deoxy-D-xylulose kinase (EC 2.7.1), encoded by WP_084367095.1.
- 1-deoxy-D-xylulose 5-phosphate + H+ + NADPH => 2-C-methyl-D-erythritol 4-phosphate + NADP+ in the cytosol. 1-deoxy-D-xylulose reductoisomerase (EC 1.1.1.267), encoded by WP_068172483.1.
- 2-C-methyl-D-erythritol 4-phosphate + CTP + H+ => 4-(cytidine 5'-diphospho)-2-C-methyl-D-erythritol + Diphosphate in the cytosol. 2-C-methyl-D-erythritol 4-phosphate cytidylyltransferase (EC 2.7.7.60), no gene assigned.
- 4-(cytidine 5'-diphospho)-2-C-methyl-D-erythritol + ATP => 2-phospho-4-(cytidine 5'-diphospho)-2-C-methyl-D-erythritol + ADP + H+ in the cytosol. 4-(cytidine 5'-diphospho)-2-C-methyl-D-erythritol kinase (EC 2.7.1.148), encoded by WP_068169370.1.
- 2-phospho-4-(cytidine 5'-diphospho)-2-C-methyl-D-erythritol => 2-C-methyl-D-erythritol 2,4-cyclodiphosphate + CMP in the cytosol. 2-C-methyl-D-erythritol 2,4-cyclodiphosphate synthase (EC 4.6.1.12), encoded by WP_068172433.1.
- 2-C-methyl-D-erythritol 2,4-cyclodiphosphate + NADH => 1-hydroxy-2-methyl-2-(E)-butenyl 4-diphosphate + H2O + NAD+ in the cytosol. 2C-methyl-D-erythritol 2,4 cyclodiphosphate dehydratase, encoded by WP_068170821.1.
- H+ + 1-hydroxy-2-methyl-2-(E)-butenyl 4-diphosphate + NADH => Dimethylallyl diphosphate + H2O + NAD+ in the cytosol. 1-hydroxy-2-methyl-2-(E)-butenyl 4-diphosphate reductase (dmpp) (EC 1.17.1.2), encoded by WP_068168801.1 or WP_068169650.1.
- Dimethylallyl diphosphate + Isopentenyl diphosphate => Geranyl diphosphate + Diphosphate in the cytosol. Dimethylallyltranstransferase (EC 2.5.1.1), encoded by WP_068168630.1 or WP_068169154.1.
- Geranyl diphosphate + Isopentenyl diphosphate => Farnesyl diphosphate + Diphosphate in the cytosol. Geranyltranstransferase (EC 2.5.1.10), encoded by WP_068168630.1 or WP_068168685.1 or WP_068169154.1.
- Farnesyl diphosphate + 5 Isopentenyl diphosphate => All-trans-Octaprenyl diphosphate + 5 Diphosphate in the cytosol. Octaprenyl pyrophosphate synthase (EC 2.5.1.90), encoded by WP_068168630.1.
- Farnesyl diphosphate + 8 Isopentenyl diphosphate => 8 Diphosphate + Undecaprenyl diphosphate in the cytosol. Undecaprenyl diphosphate synthase (EC 2.5.1, 2.5.1.31, 2.5.1.), encoded by WP_084367212.1.
- H+ + 1-hydroxy-2-methyl-2-(E)-butenyl 4-diphosphate + NADH => H2O + Isopentenyl diphosphate + NAD+ in the cytosol. 1-hydroxy-2-methyl-2-(E)-butenyl 4-diphosphate reductase (ipdp) (EC 1.17.1.2), encoded by WP_068168801.1 or WP_068169650.1.
- ATP + L-Cysteine + 1-deoxy-D-xylulose 5-phosphate + L-Tyrosine => 4-Methyl-5-(2-phosphoethyl)-thiazole + L-Alanine + AMP + CO2 + H+ + H2O + Diphosphate + 4-Hydroxy-benzyl alcohol in the cytosol. Thiazole phosphate synthesis, encoded by WP_068170878.1 or WP_068172631.1.
- D-Erythrose 4-phosphate + H2O + NAD+ <=> 4-Phospho-D-erythronate + 2 H+ + NADH in the cytosol. Erythrose 4-phosphate dehydrogenase (EC 1.2.1.72), encoded by WP_068170238.1.
- 4-Phospho-D-erythronate + NAD+ <=> H+ + NADH + 2-Oxo-3-hydroxy-4-phosphobutanoate in the cytosol. Erythronate 4-phosphate (4per) dehydrogenase (EC 1.1.1.290), no gene assigned.
- FAD + H+ + NADH => FADH2 + NAD+ in the cytosol. FAD reductase (EC 1.5.1.45), encoded by WP_068171253.1.
- ATP + GDP => AMP + H+ + Guanosine 3',5'-bis(diphosphate) in the cytosol. GDP diphosphokinase (EC 2.7.6.5), encoded by WP_084367195.1.
- H2O + Guanosine 3',5'-bis(diphosphate) => GDP + Diphosphate in the cytosol. Guanosine-3',5'-bis(diphosphate) 3'-diphosphatase (EC 3.1.7.2), encoded by WP_084367195.1.
- Reduced glutathione + H2O => Cys-Gly + L-Glutamate in the periplasm. Glutathione hydralase (periplasmic) (EC 3.4.19, 3.4.19.13), encoded by WP_084366918.1 or WP_084366939.1.
- GTP + H2O => 2-Amino-4-hydroxy-6-(erythro-1,2,3-trihydroxypropyl)dihydropteridine triphosphate + Formate + H+ in the cytosol. GTP cyclohydrolase I (EC 3.5.4.16), encoded by WP_068169321.1 or WP_068169928.1.
- 2-Amino-4-hydroxy-6-(erythro-1,2,3-trihydroxypropyl)dihydropteridine triphosphate + H2O => Dihydroneopterin monophosphate + H+ + Diphosphate in the cytosol. Dihydroneopterin triphosphate pyrophosphatase (EC 3.6.1.67), encoded by WP_068168706.1 or WP_068169889.1 or WP_068172639.1 or WP_084367069.1.
- Dihydroneopterin monophosphate + H2O => Dihydroneopterin + Phosphate in the cytosol. Dihydroneopterin monophosphate dephosphorylase (EC 3.6.1.-), encoded by WP_068168706.1 or WP_068172639.1.
- GTP + 3 H2O => 2,5-Diamino-6-(ribosylamino)-4-(3H)-pyrimidinone 5'-phosphate + Formate + 2 H+ + Diphosphate in the cytosol. GTP cyclohydrolase II (25drapp) (EC 3.5.4.25), encoded by WP_068167618.1.
- 2,5-Diamino-6-(ribosylamino)-4-(3H)-pyrimidinone 5'-phosphate + H+ + H2O => 5-Amino-6-(5'-phosphoribosylamino)uracil + Ammonium in the cytosol. Diaminohydroxyphosphoribosylaminopryrimidine deaminase (25drapp) (EC 3.5.4.26), encoded by WP_068167622.1.
- 5-Amino-6-(5'-phosphoribosylamino)uracil + H+ + NADPH => 5-Amino-6-(5'-phosphoribitylamino)uracil + NADP+ in the cytosol. 5-amino-6-(5-phosphoribosylamino)uracil reductase (EC 1.1.1.193), encoded by WP_068167622.1.
- 5-Amino-6-(5'-phosphoribitylamino)uracil + H2O => 4-(1-D-Ribitylamino)-5-aminouracil + Phosphate in the cytosol. Pyrimidine phosphatase (EC 3.1.3.-), no gene assigned.
- ATP + GTP => AMP + Guanosine 3'-diphosphate 5'-triphosphate + H+ in the cytosol. GTP diphosphokinase (EC 2.7.6.5), encoded by WP_084367195.1.
- Guanosine 3'-diphosphate 5'-triphosphate + H2O => GTP + Diphosphate in the cytosol. Guanosine 3'-diphosphate 5'-triphosphate 3'-diphosphatase (EC 3.1.7.2), encoded by WP_084367195.1.
- 4-Amino-5-hydroxymethyl-2-methylpyrimidine + ATP => 4-Amino-2-methyl-5-phosphomethylpyrimidine + ADP + H+ in the cytosol. Hydroxymethylpyrimidine kinase (ATP) (EC 2.7.1.49), encoded by WP_068170477.1.
- H+ + Octanoyl-ACP (n-C8:0ACP) => Acyl carrier protein + Octanoate (protein bound) in the cytosol. Lipoyl(octanoyl) transferase, encoded by WP_068170791.1.
- [4Fe-4S] iron-sulfur cluster + 2 S-Adenosyl-L-methionine + H+ + NAD+ + Octanoate (protein bound) => [2Fe-2S] iron-sulfur cluster + 2 5'-Deoxyadenosine + 2 Fe2+ + Lipoate (protein bound) + 2 L-Methionine + NADH in the cytosol. Lipoate synthase, encoded by WP_068172121.1.
- [2Fe-2S] iron-sulfur cluster + S-Adenosyl-L-methionine + Dethiobiotin => [2Fe-1S] desulfurated iron-sulfur cluster + Biotin + 5'-Deoxyadenosine + H+ + L-Methionine in the cytosol. Biotin synthase, encoded by WP_068170636.1.
- [2Fe-1S] desulfurated iron-sulfur cluster + IscS with bound sulfur + IscU scaffold protein => 4 H+ + IscS sulfur acceptor protein + IscU with bound [2Fe-2S] cluster in the cytosol. ISC [2Fe-2S] regeneration, encoded by WP_068168145.1 and WP_068173093.1.
- L-Cysteine + IscS sulfur acceptor protein => L-Alanine + IscS with bound sulfur in the cytosol. ISC Cysteine desulfuration, encoded by WP_068167875.1 or WP_068168145.1.
- FADH2 + 2 Fe2+ + 2 IscS with bound sulfur + IscU with bound [2Fe-2S] cluster => FAD + 6 H+ + 2 IscS sulfur acceptor protein + IscU with two bound [2Fe-2S] clusters in the cytosol. ISC [2Fe-2S] Synthesis II, encoded by WP_068168145.1 and WP_068173093.1.
- FADH2 + 2 H+ + IscU with two bound [2Fe-2S] clusters => FAD + IscU with bound [4Fe-4S] cluster in the cytosol. ISC [4Fe-4S] Reduction, encoded by WP_068168145.1 and WP_068173093.1.
- 4 H+ + IscU with bound [4Fe-4S] cluster => [4Fe-4S] iron-sulfur cluster + IscU scaffold protein in the cytosol. ISC [4Fe-4S] Transfer, encoded by WP_068168145.1 and WP_068173093.1.
- 4 H+ + IscU with bound [2Fe-2S] cluster => [2Fe-2S] iron-sulfur cluster + IscU scaffold protein in the cytosol. ISC [2Fe-2S] Transfer, encoded by WP_068168145.1 and WP_068173093.1.
- [2Fe-1S] desulfurated iron-sulfur cluster + ATP + H2O + SufBCD scaffold complex + SufSE with bound sulfur => ADP + 5 H+ + Phosphate + SufBCD with bound [2Fe-2S] cluster + SufSE sulfur acceptor complex in the cytosol. SUF [2Fe-2S] regeneration, encoded by WP_068172269.1 and WP_068172271.1 and WP_068172273.1 and WP_084366900.1 and WP_084367172.1.
- ATP + FADH2 + 2 Fe2+ + H2O + SufBCD with bound [2Fe-2S] cluster + 2 SufSE with bound sulfur => ADP + FAD + 7 H+ + Phosphate + SufBCD with two bound [2Fe-2S] clusters + 2 SufSE sulfur acceptor complex in the cytosol. SUF [2Fe-2S] Synthesis II, no gene assigned.
- FADH2 + 2 H+ + SufBCD with two bound [2Fe-2S] clusters => FAD + SufBCD with bound [4Fe-4S] cluster in the cytosol. SUF [4Fe-4S] Reduction, encoded by WP_068172269.1 and WP_068172271.1 and WP_068172273.1.
- 4 H+ + SufBCD with bound [4Fe-4S] cluster => [4Fe-4S] iron-sulfur cluster + SufBCD scaffold complex in the cytosol. SUF [4Fe-4S] Transfer, encoded by WP_068170298.1 and WP_068172269.1 and WP_068172271.1 and WP_068172273.1.
- L-Cysteine + SufSE sulfur acceptor complex => L-Alanine + SufSE with bound sulfur in the cytosol. SUF Cysteine desulfuration, encoded by WP_084366900.1 and WP_084367172.1.
- 4 H+ + SufBCD with bound [2Fe-2S] cluster => [2Fe-2S] iron-sulfur cluster + SufBCD scaffold complex in the cytosol. SUF [2Fe-2S] Transfer, encoded by WP_068170298.1 and WP_068172269.1 and WP_068172271.1 and WP_068172273.1.
- H2O + NAD+ => AMP + 2 H+ + NMN in the cytosol. NAD diphosphatase (EC 3.6.1.9), encoded by WP_068168822.1.
- ATP + H+ + NMN => NAD+ + Diphosphate in the cytosol. Nicotinamide-nucleotide adenylyltransferase (EC 2.7.7.18), no gene assigned.
- H2O + NMN => H+ + Nicotinamide + Alpha-D-Ribose 5-phosphate in the cytosol. NMN nucleosidase (EC 3.2.2.14), no gene assigned.
- H2O + Nicotinamide => Nicotinate + Ammonium in the cytosol. Nicotinamidase (EC 3.5.1.19), encoded by WP_068168816.1.
- ATP + NAD+ => ADP + H+ + NADP+ in the cytosol. NAD kinase (EC 2.7.1.23), encoded by WP_068172850.1.
- ATP + (R)-Pantothenate => D-4'-Phosphopantothenate + ADP + H+ in the cytosol. Pantothenate kinase (EC 2.7.1.33), no gene assigned.
- D-4'-Phosphopantothenate + CTP + L-Cysteine => N-((R)-4-Phosphopantothenoyl)-L-cysteine + CMP + H+ + Diphosphate in the cytosol. Phosphopantothenate-cysteine ligase (EC 6.3.2.5), encoded by WP_068172593.1.
- N-((R)-4-Phosphopantothenoyl)-L-cysteine + H+ => CO2 + Pantetheine 4'-phosphate in the cytosol. Phosphopantothenoylcysteine decarboxylase (EC 4.1.1.36), encoded by WP_068172593.1.
- ATP + H+ + Pantetheine 4'-phosphate => Dephospho-CoA + Diphosphate in the cytosol. Pantetheine-phosphate adenylyltransferase (EC 2.7.7.3), encoded by WP_068169987.1.
- ATP + Dephospho-CoA => ADP + CoA + H+ in the cytosol. Dephospho-CoA kinase (EC 2.7.1.24), encoded by WP_068172950.1.
- ATP + N Ribosylnicotinamide C11H15N2O5 => ADP + H+ + NMN in the cytosol. Ribosylnicotinamide kinase (EC 2.7.1.22), encoded by WP_068168876.1.

Genes: WP_068169509.1, WP_068170703.1, WP_068171765.1, WP_068172590.1, WP_068172330.1, WP_068167622.1, WP_068173686.1, WP_068170636.1, WP_068167966.1, WP_068169370.1, WP_068169438.1, WP_068169566.1, WP_068167618.1, WP_068171006.1, WP_084366920.1, WP_068170458.1, WP_068168630.1, WP_068169154.1, WP_068168801.1, WP_068169650.1, WP_068168706.1, WP_068172639.1, WP_068169889.1, WP_084367069.1, WP_068172950.1, WP_068172483.1, WP_084367095.1, WP_068170238.1, WP_068171253.1, WP_068170531.1, WP_068171537.1, WP_068170261.1, WP_068173191.1, WP_068170215.1, WP_084367195.1, WP_068167955.1, WP_068168039.1, WP_068168685.1, WP_068171676.1, WP_084366918.1, WP_084366939.1, WP_068169487.1, WP_068169321.1, WP_068169928.1, WP_084366929.1, WP_068169549.1, WP_068170477.1, WP_068168145.1, WP_068173093.1, WP_068167875.1, WP_068170791.1, WP_068172121.1, WP_068170821.1, WP_068172433.1, WP_068168822.1, WP_068172850.1, WP_068168816.1, WP_068173689.1, WP_068173710.1, WP_068168496.1, WP_068168497.1, WP_068173762.1, WP_068172065.1, WP_068172593.1, WP_084367109.1, WP_068169987.1, WP_068173684.1, WP_068167615.1, WP_068167620.1, WP_068168876.1, WP_068172269.1, WP_068172271.1, WP_068172273.1, WP_084366900.1, WP_084367172.1, WP_068170298.1, WP_068170558.1, WP_068169246.1, WP_068170878.1, WP_068172631.1, WP_068170874.1, WP_084367212.1, WP_084367097.1

Subsystem: Cofactor and Prosthetic Group Biosynthesis